One subsystem of EMBL GEMs Muricauda zhangzhouensis CGMCC 1 11028, a genome-scale metabolic model of Muricauda zhangzhouensis CGMCC 1 11028: 65 reactions and 3 genes.
The model file names no subsystems; reactions are grouped by the subsystem or pathway that their identifiers have in BiGG, VMH, KEGG or MetaCyc, so a group may be only a fragment of its pathway.

reaction | equation | compartment | EC | gene rule | PMID
4-hydroxy-benzyl alcohol transport via diffusion (extracellular to periplasm) | 4-Hydroxy-benzyl alcohol [extracellular space] <=> 4-Hydroxy-benzyl alcohol [periplasm] | several | - | WP_090293119.1 | -
5-Dehydro-D-gluconate transport via diffusion (extracellular to periplasm) | 5-Dehydro-D-gluconate [extracellular space] <=> 5-Dehydro-D-gluconate [periplasm] | several | - | - | -
Acetate transport via diffusion (extracellular to periplasm) | Acetate [extracellular space] <=> Acetate [periplasm] | several | - | WP_090293119.1 | -
D-alanyl-D-alanine (DalaDala) transport via diffusion (extracellular to periplasm) | D-Alanyl-D-alanine [extracellular space] <=> D-Alanyl-D-alanine [periplasm] | several | - | - | -
L-arabinose transport via diffusion (extracellular to periplasm) | L-Arabinose [extracellular space] <=> L-Arabinose [periplasm] | several | - | - | -
L-asparagine transport via diffusion (extracellular to periplasm) | L-Asparagine [extracellular space] <=> L-Asparagine [periplasm] | several | - | - | -
Arsenite transport via diffusion (extracellular to periplasm) | Arsenite [extracellular space] <=> Arsenite [periplasm] | several | - | - | -
Butyrate transport via diffusion (extracellular to periplasm) | Butyrate (n-C4:0) [extracellular space] <=> Butyrate (n-C4:0) [periplasm] | several | - | WP_090293119.1 | -
Calcium (Ca+2) transport via diffusion (extracellular to periplasm) | Calcium [extracellular space] <=> Calcium [periplasm] | several | 3.6.3.8 | WP_090293119.1 | -
Cadmium (Cd+2) transport via diffusion (extracellular to periplasm) | Cadmium [extracellular space] <=> Cadmium [periplasm] | several | - | WP_090293119.1 | -
L-Cysteinylglycine transport via diffusion (extracellular to periplasm) | Cys-Gly [extracellular space] <=> Cys-Gly [periplasm] | several | - | - | -
Citrate transport via diffusion (extracellular to periplasm) | Citrate [extracellular space] <=> Citrate [periplasm] | several | - | - | -
Chloride (Cl-1) transport via diffusion (extracellular to periplasm) | Chloride [extracellular space] <=> Chloride [periplasm] | several | - | WP_090293119.1 | -
CO2 transport via diffusion (extracellular to periplasm) | CO2 [extracellular space] <=> CO2 [periplasm] | several | - | WP_090293119.1 | -
Cobalt (Co+2) transport via diffusion (extracellular to periplasm) | Co2+ [extracellular space] <=> Co2+ [periplasm] | several | - | WP_090293119.1 | -
Copper (Cu+2) transport via diffusion (extracellular to periplasm) | Cu2+ [extracellular space] <=> Cu2+ [periplasm] | several | - | WP_090293119.1 | -
Copper (Cu+1) transport via diffusion (extracellular to periplasm) | Cu+ [extracellular space] <=> Cu+ [periplasm] | several | - | WP_090293119.1 | -
L-cysteine transport via diffusion (extracellular to periplasm) | L-Cysteine [extracellular space] <=> L-Cysteine [periplasm] | several | - | - | -
D-Alanine transport via diffusion (extracellular to periplasm) | D-Alanine [extracellular space] <=> D-Alanine [periplasm] | several | - | - | -
D-arabinose transport via diffusion (extracellular to periplasm) | D Arabinose [extracellular space] <=> D Arabinose [periplasm] | several | - | WP_090292690.1 | -
Ethanol transport via diffusion (extracellular to periplasm) | Ethanol [extracellular space] <=> Ethanol [periplasm] | several | - | WP_090293119.1 | -
Iron (II) transport via diffusion (extracellular to periplasm) | Fe2+ [extracellular space] <=> Fe2+ [periplasm] | several | - | WP_090293119.1 | -
Iron (III) transport via diffusion (extracellular to periplasm) | Fe3+ [extracellular space] <=> Fe3+ [periplasm] | several | - | WP_090293119.1 | -
Formate transport via diffusion (extracellular to periplasm) | Formate [extracellular space] <=> Formate [periplasm] | several | - | WP_090293119.1 | -
D-fructose transport via diffusion (extracellular to periplasm) | D-Fructose [extracellular space] <=> D-Fructose [periplasm] | several | - | - | -
Glycero-3-phosphoethanolamine transport via diffusion (extracellular to periplasm) | Sn-Glycero-3-phosphoethanolamine [extracellular space] <=> Sn-Glycero-3-phosphoethanolamine [periplasm] | several | - | - | -
Glycerophoglycerol transport via diffusion (extracellular to periplasm) | Glycerophosphoglycerol [extracellular space] <=> Glycerophosphoglycerol [periplasm] | several | - | - | -
D-galactose transport via diffusion (extracellular to periplasm) | D-Galactose [extracellular space] <=> D-Galactose [periplasm] | several | - | - | -
D-glucuronat transport via diffusion (extracellular to periplasm) | D-Glucuronate [extracellular space] <=> D-Glucuronate [periplasm] | several | - | WP_090293119.1 | -
L-glutamine transport via diffusion (extracellular to periplasm) | L-Glutamine [extracellular space] <=> L-Glutamine [periplasm] | several | - | - | -
Glycerol transport via diffusion (extracellular to periplasm) | Glycerol [extracellular space] <=> Glycerol [periplasm] | several | - | WP_090293119.1 | -
Glutathione transport via diffusion (extracellular to periplasm) | Reduced glutathione [extracellular space] <=> Reduced glutathione [periplasm] | several | - | - | -
H2O transport via diffusion (extracellular to periplasm) | H2O [extracellular space] <=> H2O [periplasm] | several | - | WP_090292194.1 or WP_090293119.1 (can also be spontaneous) | -
Hydrogen transport via diffusion (extracellular to periplasm) | H2 [extracellular space] <=> H2 [periplasm] | several | - | WP_090293119.1 | -
Proton transport via diffusion (extracellular to periplasm) | H+ [extracellular space] <=> H+ [periplasm] | several | - | WP_090293119.1 | -
Hypoxanthine transport via diffusion (extracellular to periplasm) | Hypoxanthine [extracellular space] <=> Hypoxanthine [periplasm] | several | - | WP_090293119.1 | -
Citrate transport via diffusion extracellular to periplasm | Isocitrate [extracellular space] <=> Isocitrate [periplasm] | several | - | - | -
L-idonate transport via diffusion (extracellular to periplasm) | L-Idonate [extracellular space] <=> L-Idonate [periplasm] | several | - | - | -
L-isoleucine transport via diffusion (extracellular to periplasm) | L-Isoleucine [extracellular space] <=> L-Isoleucine [periplasm] | several | - | WP_090293119.1 | -
Inositol transport via diffusion (extracellular to periplasm) | Myo-Inositol [extracellular space] <=> Myo-Inositol [periplasm] | several | - | - | -
Potassium transport via diffusion (extracellular to periplasm) | Potassium [extracellular space] <=> Potassium [periplasm] | several | - | WP_090293119.1 | -
L-leucine transport via diffusion (extracellular to periplasm) | L-Leucine [extracellular space] <=> L-Leucine [periplasm] | several | - | WP_090293119.1 | -
L-lysine transport via diffusion (extracellular to periplasm) | L-Lysine [extracellular space] <=> L-Lysine [periplasm] | several | - | WP_090293119.1 | -
Methanol transport via diffusion (extracellular to periplasm) | Methanol [extracellular space] <=> Methanol [periplasm] | several | - | WP_090293119.1 | -
Magnesium (Mg+2) transport via diffusion (extracellular to periplasm) | Magnesium [extracellular space] <=> Magnesium [periplasm] | several | - | WP_090293119.1 | -
Manganese (Mn+2) transport via diffusion (extracellular to periplasm) | Mn2+ [extracellular space] <=> Mn2+ [periplasm] | several | - | WP_090293119.1 | -
Molybdate transport via diffusion (extracellular to periplasm) | Molybdate [extracellular space] <=> Molybdate [periplasm] | several | - | WP_090293119.1 | -
Sodium transport via diffusion (extracellular to periplasm) | Sodium [extracellular space] <=> Sodium [periplasm] | several | - | WP_090293119.1 | -
Ammonia transport via diffusion (extracellular to periplasm) | Ammonium [extracellular space] <=> Ammonium [periplasm] | several | - | WP_090293119.1 (can also be spontaneous) | -
Nickel transport via diffusion (extracellular to periplasm) | Nickel [extracellular space] <=> Nickel [periplasm] | several | - | WP_090293119.1 | -
Nitrite transport via diffusion (extracellular to periplasm) | Nitrite [extracellular space] <=> Nitrite [periplasm] | several | - | WP_090293119.1 | -
Nitrate transport via diffusion (extracellular to periplasm) | Nitrate [extracellular space] <=> Nitrate [periplasm] | several | - | WP_090293119.1 | -
Phosphate transport via diffusion (extracellular to periplasm) | Phosphate [extracellular space] <=> Phosphate [periplasm] | several | - | WP_090293119.1 | -
Propanal transport via diffusion (extracellular to periplasm) | Propanal [extracellular space] <=> Propanal [periplasm] | several | - | - | -
Propionate transport via diffusion | Propionate (n-C3:0) [extracellular space] <=> Propionate (n-C3:0) [periplasm] | several | - | WP_090293119.1 | -
Pyruvate transport via diffusion (extracellular to periplasm) | Pyruvate [extracellular space] <=> Pyruvate [periplasm] | several | - | WP_090293119.1 | -
Salmochelin SX via diffusion extracellular to periplasm | Salmochelin-SX [extracellular space] <=> Salmochelin-SX [periplasm] | several | - | - | -
Sulfate transport via diffusion (extracellular to periplasm) | Sulfate [extracellular space] <=> Sulfate [periplasm] | several | - | WP_090293119.1 | -
D-tartrate transport via diffusion (extracellular to periplasm) | D-tartrate [extracellular space] <=> D-tartrate [periplasm] | several | - | - | -
Taurine transport via diffusion (extracellular to periplasm) | Taurine [extracellular space] <=> Taurine [periplasm] | several | - | WP_090293119.1 | -
Trehalose transport via diffusion (extracellular to periplasm) | Trehalose [extracellular space] <=> Trehalose [periplasm] | several | - | - | -
L-valine transport via diffusion (extracellular to periplasm) | L-Valine [extracellular space] <=> L-Valine [periplasm] | several | - | WP_090293119.1 | -
D-xylose transport via diffusion (extracellular to periplasm) | D-Xylose [extracellular space] <=> D-Xylose [periplasm] | several | - | - | -
L-xylulose transport via diffusion (extracellular to periplasm) | L-Xylulose [extracellular space] <=> L-Xylulose [periplasm] | several | - | - | -
Zinc (Zn+2) transport via diffusion (extracellular to periplasm) | Zinc [extracellular space] <=> Zinc [periplasm] | several | - | WP_090293119.1 | -

Subsystem: Transport, Outer Membrane Porin